Nucleotide metabolism > purines > catabolism > 5'-nucleotidase
Phyllostachys edulis, MapMan bin assignment (PLAZA 5.0)

Identifier: 6.1.5.1
Parent bin: Nucleotide metabolism > purines > catabolism

Genes assigned to this bin (1):
- PH02Gene23372
